Organism: Streptomyces fodineus. Proteins placed by automatic annotation (unreviewed entries).

Sub-pathway: 7,8-dihydroneopterin triphosphate from GTP
Step 1 of 1: GTP cyclohydrolase I (EC 3.5.4.16). Genes: folE (BFF78_19130, A0A1D7YB97), folE (BFF78_35765, A0A1D7YJF0)
  GTP + H2O = 7,8-dihydroneopterin 3'-triphosphate + formate + H(+) [RHEA:17473]

Pathway: 7,8-dihydroneopterin triphosphate biosynthesis (cofactor biosynthesis) in Streptomyces fodineus.
